Organism: Glycine max. PlantSEED functional roles with their genes and reactions; genes were assigned by protein similarity to curated Arabidopsis enzymes.

Carbamoyl-phosphate synthase large chain (EC 6.3.5.5)
  genes: Glyma.20G148800.1, Glyma.15G045100.1, Glyma.13G328600.1
  H2O + 2 ATP + L-Glutamine + H2CO3 <=> 2 ADP + Phosphate + L-Glutamate + 2 H+ + Carbamoylphosphate
Carbamoyl-phosphate synthase small chain (EC 6.3.5.5)
  genes: Glyma.04G216000.1, Glyma.06G150000.1, Glyma.05G188500.1
  H2O + 2 ATP + L-Glutamine + H2CO3 <=> 2 ADP + Phosphate + L-Glutamate + 2 H+ + Carbamoylphosphate
N-acetylglutamate synthase (EC 2.3.1.1)
  genes: Glyma.10G044300.1, Glyma.13G131900.1, Glyma.17G160300.1, Glyma.05G106300.1, Glyma.11G047200.1, Glyma.01G194700.1, Glyma.05G106200.1
  Acetyl-CoA + L-Glutamate <=> CoA + H+ + N-Acetyl-L-glutamate
Acetylglutamate kinase (EC 2.7.2.8)
  genes: Glyma.06G074900.1, Glyma.04G073800.1
  ATP + N-Acetyl-L-glutamate <=> ADP + n-acetylglutamyl-phosphate
N-acetyl-gamma-glutamyl-phosphate reductase (EC 1.2.1.38)
  genes: Glyma.09G127500.1, Glyma.08G079000.1, Glyma.07G179700.1, Glyma.20G009400.1
  NADP + Phosphate + 2-Acetamido-5-oxopentanoate <=> NADPH + H+ + n-acetylglutamyl-phosphate
Acetylornithine deacetylase (EC 3.5.1.16)
  genes: Glyma.01G198600.1, Glyma.11G043300.1
  H2O + N-Acetylornithine <=> Acetate + Ornithine
Ornithine carbamoyltransferase (EC 2.1.3.3)
  genes: Glyma.04G030500.1, Glyma.06G030600.1
  Ornithine + Carbamoylphosphate <=> Phosphate + H+ + Citrulline
Argininosuccinate synthase (EC 6.3.4.5)
  genes: Glyma.08G043400.1, Glyma.05G046700.1, Glyma.05G046900.1, Glyma.17G128600.1, Glyma.05G236000.1
  ATP + L-Aspartate + Citrulline <=> PPi + AMP + H+ + L-Argininosuccinate
Argininosuccinate lyase (EC 4.3.2.1)
  genes: Glyma.06G096700.1, Glyma.04G094600.1
  L-Argininosuccinate <=> L-Arginine + Fumarate
Arginase (EC 3.5.3.1)
  genes: Glyma.03G028000.1, Glyma.01G139300.1, Glyma.07G087600.1, Glyma.01G140200.1, Glyma.17G131300.1
  H2O + L-Arginine => Ornithine + Urea
Urease (EC 3.5.1.5)
  genes: Glyma.08G103000.1, Glyma.05G146000.1, Glyma.11G248700.1
  H2O + 2 H+ + Urea => CO2 + 2 NH3
Acetylornithine aminotransferase (EC 2.6.1.11)
  genes: Glyma.10G255400.1, Glyma.07G118300.1
  2-Oxoglutarate + N-Acetylornithine <=> L-Glutamate + 2-Acetamido-5-oxopentanoate
Glutamate N-acetyltransferase (EC 2.3.1.35)
  genes: Glyma.10G044300.1, Glyma.13G131900.1
  L-Glutamate + N-Acetylornithine <=> Ornithine + N-Acetyl-L-glutamate

PlantSEED subsystem: Arginine metabolism and urea cycle.
Class: Amino acids
MetaCyc pathways covered: L-arginine biosynthesis II (acetyl cycle); L-ornithine biosynthesis I; nitric oxide biosynthesis II (mammals); urea degradation II